# Redox homeostasis > thiol-based redox regulation > thioredoxin reductase activities > ferredoxin-dependent thioredoxin reductase (FTR) complex > subunit beta

Organism: Utricularia gibba
Source: MapMan bin assignment (PLAZA 5.0)

Genes assigned to this bin (2):
- unitig_52.g17602
- unitig_62.g23432

Identifier: 10.4.1.2.2
Parent bin: Redox homeostasis > thiol-based redox regulation > thioredoxin reductase activities > ferredoxin-dependent thioredoxin reductase (FTR) complex
